# Pentose phosphate pathway - Hymenobacter aerilatus
KEGG pathway haei00030
Organism: Hymenobacter aerilatus (Prokaryotes > Bacteria > Bacteroidota > Hymenobacter)
Projected from a reference pathway through KEGG orthologs, so not all of it need apply to this organism.
Class: Metabolism > Carbohydrate metabolism

The pentose phosphate pathway is a process of glucose turnover that produces NADPH as reducing equivalents and pentoses as essential parts of nucleotides. There are two different phases in the pathway. One is irreversible oxidative phase in which glucose-6P is converted to ribulose-5P by oxidative decarboxylation, and NADPH is generated. The other is reversible non-oxidative phase in which phosphorylated sugars are interconverted to generate xylulose-5P, ribulose-5P, and ribose-5P. Phosphoribosyl pyrophosphate (PRPP) formed from ribose-5P is an activated compound used in the biosynthesis of histidine and purine/pyrimidine nucleotides. This pathway map also shows the Entner-Doudoroff pathway where 6-P-gluconate is dehydrated and then cleaved into pyruvate and glyceraldehyde-3P.

## Pentose phosphate pathway (Pentose phosphate cycle) (module M00004, complete in this genome)
(1) beta-D-Glucose 6-phosphate => D-Glucono-1,5-lactone 6-phosphate. beta-D-Glucose 6-phosphate + NADP+ <=> D-Glucono-1,5-lactone 6-phosphate + NADPH + H+ (R02736, EC 1.1.1.363, 1.1.1.49). Catalysed by glucose-6-phosphate 1-dehydrogenase: zwf (MUN82_13710). Alternatively: beta-D-Glucose 6-phosphate + NAD+ <=> D-Glucono-1,5-lactone 6-phosphate + NADH + H+ (R10907, EC 1.1.1.363). Catalysed by glucose-6-phosphate 1-dehydrogenase: zwf.
(2) D-Glucono-1,5-lactone 6-phosphate => 6-Phospho-D-gluconate. D-Glucono-1,5-lactone 6-phosphate + H2O <=> 6-Phospho-D-gluconate (R02035, EC 3.1.1.31). Catalysed by 6-phosphogluconolactonase: pgl (MUN82_13705); 6-phosphogluconolactonase: MUN82_06595.
(3) 6-Phospho-D-gluconate => D-Ribulose 5-phosphate. 6-Phospho-D-gluconate + NADP+ <=> D-Ribulose 5-phosphate + CO2 + NADPH + H+ (R01528, EC 1.1.1.44). Catalysed by 6-phosphogluconate dehydrogenase: gndA (MUN82_13715). Alternatively: 6-Phospho-D-gluconate + NAD+ <=> D-Ribulose 5-phosphate + CO2 + NADH + H+ (R10221, EC 1.1.1.343). Catalysed by 6-phosphogluconate dehydrogenase: gndA.
(4) D-Ribulose 5-phosphate <=> D-Xylulose 5-phosphate (R01529, EC 5.1.3.1). Catalysed by ribulose-phosphate 3-epimerase: rpe (MUN82_07370).
(5) From the product of step 3: D-Ribulose 5-phosphate <=> D-Ribose 5-phosphate. D-Ribose 5-phosphate <=> D-Ribulose 5-phosphate (R01056, EC 5.3.1.6). Catalysed by ribose 5-phosphate isomerase A: rpiA (MUN82_10440).
(6) D-Ribose 5-phosphate + D-Xylulose 5-phosphate <=> Sedoheptulose 7-phosphate + D-Glyceraldehyde 3-phosphate. Sedoheptulose 7-phosphate + D-Glyceraldehyde 3-phosphate <=> D-Ribose 5-phosphate + D-Xylulose 5-phosphate (R01641, EC 2.2.1.1). Catalysed by transketolase: MUN82_04740, MUN82_04755, tkt (MUN82_05065).
(7) Sedoheptulose 7-phosphate + D-Glyceraldehyde 3-phosphate <=> D-Erythrose 4-phosphate + D-Fructose 6-phosphate (R08575, EC 2.2.1.2). Catalysed by transaldolase / glucose-6-phosphate isomerase: MUN82_05060.
(8) D-Erythrose 4-phosphate + D-Xylulose 5-phosphate <=> D-Fructose 6-phosphate + D-Glyceraldehyde 3-phosphate. D-Fructose 6-phosphate + D-Glyceraldehyde 3-phosphate <=> D-Erythrose 4-phosphate + D-Xylulose 5-phosphate (R01067, EC 2.2.1.1). Catalysed by transketolase: MUN82_04740, MUN82_04755, tkt.
(9) D-Fructose 6-phosphate <=> alpha-D-Glucose 6-phosphate. alpha-D-Glucose 6-phosphate <=> D-Fructose 6-phosphate (R13199, EC 5.3.1.9). Catalysed by transaldolase / glucose-6-phosphate isomerase: MUN82_05060.
(10) alpha-D-Glucose 6-phosphate <=> beta-D-Glucose 6-phosphate (R02739, EC 5.3.1.9). Catalysed by transaldolase / glucose-6-phosphate isomerase: MUN82_05060.

## Formaldehyde assimilation, ribulose monophosphate pathway (module M00345, complete in this genome)
(1) D-Ribulose 5-phosphate + Formaldehyde <=> D-arabino-Hex-3-ulose 6-phosphate (R05338, EC 4.1.2.43). Catalysed by 3-hexulose-6-phosphate synthase: MUN82_08095.
(2) D-arabino-Hex-3-ulose 6-phosphate <=> D-Fructose 6-phosphate (R05339, EC 5.3.1.27). Catalysed by 6-phospho-3-hexuloisomerase: hxlB (MUN82_08090).
(3) D-Fructose 6-phosphate => D-Fructose 1,6-bisphosphate. ATP + D-Fructose 6-phosphate <=> ADP + D-Fructose 1,6-bisphosphate (R00756, EC 2.7.1.11). Catalysed by 6-phosphofructokinase 1: pfkA (MUN82_04670).
(4) D-Fructose 1,6-bisphosphate <=> D-Glyceraldehyde 3-phosphate. D-Fructose 1,6-bisphosphate <=> Glycerone phosphate + D-Glyceraldehyde 3-phosphate (R01068, EC 4.1.2.13). Catalysed by fructose-bisphosphate aldolase, class II: fbaA (MUN82_05690).

## Further reactions
- 2-Dehydro-3-deoxy-6-phospho-D-gluconate <=> D-Glyceraldehyde 3-phosphate + Pyruvate (R05605, EC 4.1.2.14). Catalysed by 2-dehydro-3-deoxyphosphogluconate aldolase / (4S)-4-hydroxy-2-oxoglutarate aldolase: MUN82_06060.
- D-Ribose 5-phosphate <=> 5-Phospho-alpha-D-ribose 1-diphosphate. ATP + D-Ribose 5-phosphate <=> AMP + 5-Phospho-alpha-D-ribose 1-diphosphate (R01049, EC 2.7.6.1). Catalysed by ribose-phosphate pyrophosphokinase: MUN82_13835.
- 2-Dehydro-3-deoxy-D-gluconate => 2-Dehydro-3-deoxy-6-phospho-D-gluconate. ATP + 2-Dehydro-3-deoxy-D-gluconate <=> ADP + 2-Dehydro-3-deoxy-6-phospho-D-gluconate (R01541, EC 2.7.1.45). Catalysed by 2-dehydro-3-deoxygluconokinase: MUN82_06055.
- D-Fructose 1,6-bisphosphate => D-Fructose 6-phosphate. D-Fructose 1,6-bisphosphate + H2O <=> D-Fructose 6-phosphate + Orthophosphate (R00762, EC 3.1.3.11). Catalysed by fructose-1,6-bisphosphatase I: fbp (MUN82_09255), fbp (MUN82_06075).
- alpha-D-Glucose 6-phosphate <=> beta-D-Fructose 6-phosphate (R02740, EC 5.3.1.9). Catalysed by transaldolase / glucose-6-phosphate isomerase: MUN82_05060.
- D-Gluconic acid => 6-Phospho-D-gluconate. ATP + D-Gluconic acid <=> ADP + 6-Phospho-D-gluconate (R01737, EC 2.7.1.12). Catalysed by gluconokinase: MUN82_21135.
- D-Glucono-1,5-lactone => D-Gluconic acid. D-Glucono-1,5-lactone + H2O <=> D-Gluconic acid (R01519, EC 3.1.1.17). Catalysed by gluconolactonase: MUN82_17230, MUN82_19890.
- alpha-D-Ribose 1-phosphate <=> D-Ribose 5-phosphate (R01057, EC 5.4.2.2). Catalysed by phosphoglucomutase: MUN82_11685.
- beta-D-Glucose <=> D-Glucono-1,5-lactone. beta-D-Glucose + NAD+ <=> D-Glucono-1,5-lactone + NADH + H+ (R01520, EC 1.1.1.47). Catalysed by glucose 1-dehydrogenase: MUN82_10865, MUN82_11615.
- beta-D-Glucose <=> D-Glucono-1,5-lactone. beta-D-Glucose + NADP+ <=> D-Glucono-1,5-lactone + NADPH + H+ (R01521, EC 1.1.1.47). Catalysed by glucose 1-dehydrogenase: MUN82_10865, MUN82_11615.
- 2-Deoxy-D-ribose 5-phosphate <=> D-Glyceraldehyde 3-phosphate. 2-Deoxy-D-ribose 5-phosphate <=> D-Glyceraldehyde 3-phosphate + Acetaldehyde (R01066, EC 4.1.2.4). Catalysed by deoxyribose-phosphate aldolase: deoC (MUN82_21035).
- D-Glucose => D-Glucono-1,5-lactone. D-Glucose + Ubiquinone <=> D-Glucono-1,5-lactone + Ubiquinol (R06620, EC 1.1.5.2). Catalysed by quinoprotein glucose dehydrogenase: MUN82_00705.

## Modules complete in this genome
- Formaldehyde assimilation, ribulose monophosphate pathway (M00345)
- Pentose phosphate pathway (Pentose phosphate cycle) (M00004)
- PRPP biosynthesis, ribose-5P => PRPP (M00005)
- Pentose phosphate pathway, oxidative phase, glucose-6P => ribulose-5P (M00006)
- Pentose phosphate pathway, non-oxidative phase, fructose-6P => ribose-5P (M00007)
- Pentose phosphate pathway, archaea, fructose-6P => ribose-5P (M00580)
